Organism: Homo sapiens

Predicted complexes listed under this subunit:
ALDOC, [this subunit] [hu.MAP2]
NUP42, [this subunit], NXT1 [hu.MAP3]
NUP42, [this subunit], GLE1, NXF2, NXT1 [hu.MAP3]
RTCA, PVR, [this subunit], NTHL1, ZC3HAV1 [Havugimana2012]

Subunit: RAE1